# Virion - Hepatitis viruses - Alligator mississippiensis (American alligator)
KEGG pathway amj03272
Organism: Alligator mississippiensis (American alligator) (Eukaryotes > Animals > Reptiles > Crocodylia)
Genes are placed on KEGG's reference pathway by orthology. The organism may not use every step.
Class: Genetic Information Processing > Information processing in viruses

[Genes]
DPP4 (102560124): dipeptidyl peptidase 4 [K01278; EC 3.4.14.5]
EGFR (102565209): epidermal growth factor receptor [K04361; EC 2.7.10.1]
CLDN10 (102560215): claudin 10 [K06087]
CLDN19 (102562367): claudin 19 [K06087]
102562605: claudin-16-like [K06087]
CLDN11 (102563119): claudin 11 [K06087]
CLDN15 (102563132): claudin 15 [K06087]
CLDN25 (102565910): claudin 25 [K06087]
CLDN12 (102566275): claudin 12 [K06087]
CLDN18 (102567392): claudin 18 [K06087]
CLDN7 (102568117): claudin 7 [K06087]
102569936: claudin-15 [K06087]
CLDN20 (102570885): claudin 20 [K06087]
CLDN1 (102572121): claudin 1 [K06087]
102573189: claudin-22-like [K06087]
CLDN3 (102573972): claudin-3 [K06087]
CLDN14 (102573985): claudin 14 [K06087]
CLDN6 (102574071): claudin 6 [K06087]
CLDN4 (102574213): claudin-4 [K06087]
CLDN9 (102574313): claudin-4 [K06087]
CLDN2 (102574552): claudin 2 [K06087]
CLDN8 (102575197): claudin-8 [K06087]
CLDN17 (102575434): claudin-17 [K06087]
CLDN5 (102577079): claudin 5 [K06087]
106737297: claudin-9 [K06087]
106737590: claudin-16 [K06087]
CLDN16 (106738200): claudin 16 [K06087]
102562338: occludin [K06088]
OCLN (106736853): occludin [K06088]
106739579: occludin-like [K06088]
CD9 (102568468): CD9 molecule [K06460]
CD63 (102558948): CD63 molecule [K06497]
102560984: tetraspanin-7 [K06497]
CD81 (102562263): CD81 molecule [K06508]
LAMP1 (102558578): lysosomal associated membrane protein 1 [K06528]
LAMP2 (102568123): lysosomal associated membrane protein 2 [K06528]
EPCAM (102561572): epithelial cell adhesion molecule [K06737]
TSG101 (102558847): tumor susceptibility 101 [K12183]
CHMP4A (102557910): charged multivesicular body protein 4a [K12194]
CHMP4B (102574681): charged multivesicular body protein 4B [K12194]
VPS4A (102560443): vacuolar protein sorting 4 homolog A [K12196]
VPS4B (102565218): vacuolar protein sorting 4 homolog B [K12196]
CHMP1A (102558272): charged multivesicular body protein 1A [K12197]
CHMP1B (102570111): charged multivesicular body protein 1B [K12197]
PDCD6IP (102566318): programmed cell death 6 interacting protein [K12200]
LDLR (102574674): low density lipoprotein receptor [K12473]
SCARB1 (102564412): scavenger receptor class B member 1 [K13885]
SLC10A1 (102562022): solute carrier family 10 (sodium/bile acid cotransporter), member 1 [K14341]
CHMP7 (102560076): charged multivesicular body protein 7 [K15053]
IST1 (102558752): IST1, ESCRT-III associated factor [K19476]
TGOLN2 (102576708): trans-Golgi network integral membrane protein [K27870]
